Biotin metabolism - Streptococcus suis D12 (serotype 9)
KEGG pathway ssk00780
Organism: Streptococcus suis D12 (serotype 9) (Prokaryotes > Bacteria > Bacilli > Streptococcus)
The steps and any description are KEGG's general ones. This genome's genes are matched to them by orthology.
Class: Metabolism > Metabolism of cofactors and vitamins

Biotin (vitamin H or vitamin B7) is the essential cofactor of biotin-dependent carboxylases, such as pyruvate carboxylase and acetyl-CoA carboxylase. Mammals cannot synthesize biotin, while in bacteria, fungi, and plants it is synthesized from pimelate thioester through different pathways. In E. coli and many organisms, pimelate thioester is derived from malonyl-ACP. The pathway starts with the methylation to malonyl-ACP methyl ester, followed by the fatty acid chain elongation cycle to form pimeloyl-ACP methyl ester, which is then demethylated to form pimeloyl-ACP. Pimeloyl-ACP is converted to biotin through the final four steps in the biotin bicyclic ring assembly, which are conserved among biotin-producing organisms. In B. subtilis, biotin is derived from pimeloyl-ACP formed by oxidative cleavage of long-chain acyl-ACPs. Some bacteria synthesize biotin from pimeloyl-CoA derived from pimelate. Biotin is covalently attached to biotin-dependent carboxylase by biotin protein ligase, also known as holocarboxylase synthase in mammals, to form an active holocarboxylase. After degradation of the biotinylated carboxylase into biocytin, it is further degraded by biotinidase to release free biotin, which is recycled in holocarboxylase synthesis. Biotin is catabolized by beta-oxidation of the valeric acid side chain or oxidation of sulfur in the heterocyclic ring.

Pimeloyl-ACP biosynthesis, BioC-BioH pathway, malonyl-ACP => pimeloyl-ACP (module M00572, partly present)
(1) Malonyl-[acyl-carrier protein] => Malonyl-[acp] methyl ester. Reaction R09543. No gene is listed for this step.
(2) Malonyl-[acp] methyl ester => 3-Ketoglutaryl-[acp] methyl ester. Malonyl-[acp] methyl ester + Malonyl-[acyl-carrier protein] <=> 3-Ketoglutaryl-[acp] methyl ester + CO2 + Acyl-carrier protein (R10115, EC 2.3.1.179). Catalysed by 3-oxoacyl-[acyl-carrier-protein] synthase II: fabF (SSUD12_1765).
(3) 3-Ketoglutaryl-[acp] methyl ester => 3-Hydroxyglutaryl-[acp] methyl ester. 3-Ketoglutaryl-[acp] methyl ester + NADPH + H+ <=> 3-Hydroxyglutaryl-[acp] methyl ester + NADP+ (R10116, EC 1.1.1.100). Catalysed by 3-oxoacyl-[acyl-carrier protein] reductase: SSUD12_1543, fabG (SSUD12_1766).
(4) 3-Hydroxyglutaryl-[acp] methyl ester => Enoylglutaryl-[acp] methyl ester. 3-Hydroxyglutaryl-[acp] methyl ester <=> Enoylglutaryl-[acp] methyl ester + H2O (R10117, EC 4.2.1.59). Catalysed by 3-hydroxyacyl-[acyl-carrier-protein] dehydratase: SSUD12_1763.
(5) Enoylglutaryl-[acp] methyl ester => Glutaryl-[acp] methyl ester. Reaction R10118. No gene is listed for this step.
(6) Glutaryl-[acp] methyl ester => 3-Ketopimeloyl-[acp] methyl ester. Glutaryl-[acp] methyl ester + Malonyl-[acyl-carrier protein] <=> 3-Ketopimeloyl-[acp] methyl ester + CO2 + Acyl-carrier protein (R10119, EC 2.3.1.179). Catalysed by 3-oxoacyl-[acyl-carrier-protein] synthase II: fabF.
(7) 3-Ketopimeloyl-[acp] methyl ester => 3-Hydroxypimeloyl-[acp] methyl ester. 3-Ketopimeloyl-[acp] methyl ester + NADPH + H+ <=> 3-Hydroxypimeloyl-[acp] methyl ester + NADP+ (R10120, EC 1.1.1.100). Catalysed by 3-oxoacyl-[acyl-carrier protein] reductase: SSUD12_1543, fabG.
(8) 3-Hydroxypimeloyl-[acp] methyl ester => Enoylpimeloyl-[acp] methyl ester. 3-Hydroxypimeloyl-[acp] methyl ester <=> Enoylpimeloyl-[acp] methyl ester + H2O (R10121, EC 4.2.1.59). Catalysed by 3-hydroxyacyl-[acyl-carrier-protein] dehydratase: SSUD12_1763.
(9) Enoylpimeloyl-[acp] methyl ester => Pimeloyl-[acyl-carrier protein] methyl ester. Reaction R10122. No gene is listed for this step.
(10) Pimeloyl-[acyl-carrier protein] methyl ester => Pimeloyl-[acyl-carrier protein]. Reaction R09725. No gene is listed for this step.

Further reactions
* Biotin => Biotinyl-5'-AMP. ATP + Biotin <=> Diphosphate + Biotinyl-5'-AMP (R01074, EC 6.3.4.15). Catalysed by BirA family transcriptional regulator, biotin operon repressor / biotin---[acetyl-CoA-carboxylase] ligase: SSUD12_1583.
* Biotinyl-5'-AMP => Holo-[carboxylase]. Biotinyl-5'-AMP + Apo-[carboxylase] <=> AMP + Holo-[carboxylase] (R05145, EC 6.3.4.15). Catalysed by BirA family transcriptional regulator, biotin operon repressor / biotin---[acetyl-CoA-carboxylase] ligase: SSUD12_1583.

Compounds on the reference map, across all species
L-Lysine; Urea; Biotin; 7,8-Diaminononanoate; Pimeloyl-CoA; 8-Amino-7-oxononanoate; Malonyl-[acyl-carrier protein]; Biotinyl-CoA; Dethiobiotin; Pimelate; Biocytin; Biotinyl-5'-AMP; Holo-[carboxylase]; Malonyl-[acp] methyl ester; Pimeloyl-[acyl-carrier protein]; Pimeloyl-[acyl-carrier protein] methyl ester; 3-Ketoglutaryl-[acp] methyl ester; 3-Hydroxyglutaryl-[acp] methyl ester; Enoylglutaryl-[acp] methyl ester; Glutaryl-[acp] methyl ester; 3-Ketopimeloyl-[acp] methyl ester; 3-Hydroxypimeloyl-[acp] methyl ester; Enoylpimeloyl-[acp] methyl ester; Bisnorbiotin; Tetranorbiotin; Biotin sulfoxide; Biotin sulfone; Long-chain acyl-[acyl-carrier protein]; 8-Amino-7-(carboxyamino)nonanoate

Related pathways
* Fatty acid biosynthesis; Lysine degradation
